Fatty acid beta-oxidation in Jeotgalicoccus halotolerans

Class: Lipid metabolism. Proteins placed by automatic annotation (unreviewed entries).

Member: 3-hydroxyacyl-CoA dehydrogenase (EC 1.1.1.35). Genes: DFR63_0369 (A0A3E0B064)
  a (3S)-3-hydroxyacyl-CoA + NAD(+) = a 3-oxoacyl-CoA + NADH + H(+) [RHEA:22432]
